7,8-dihydroneopterin triphosphate biosynthesis in Bacteroides salyersiae CL02T12C01

Class: Cofactor biosynthesis. Proteins placed by automatic annotation (unreviewed entries).

Sub-pathway: 7,8-dihydroneopterin triphosphate from GTP
Step 1 of 1: GTP cyclohydrolase I (EC 3.5.4.16). Genes: folE (HMPREF1071_04117, I9SLG3)
  GTP + H2O = 7,8-dihydroneopterin 3'-triphosphate + formate + H(+) [RHEA:17473]
